One subsystem of EMBL GEMs Aestuariibacter salexigens DSM 15300, a genome-scale metabolic model of Aestuariibacter salexigens DSM 15300: 6 reactions and 3 genes.
The model file names no subsystems; reactions are grouped by the subsystem or pathway that their identifiers have in BiGG, VMH, KEGG or MetaCyc, so a group may be only a fragment of its pathway.

1. Nicotinate-mononucleotide adenylyltransferase, EC 6.3.5.1
   ATP + Deamino-NAD+ + L-Glutamine + H2O → AMP + L-Glutamate + H+ + NAD+ + Diphosphate  (cytosol)
   Genes: WP_026377010.1

2. Nicotinamide ribonucleotide phosphohydrolase, EC 3.1.3.5
   H2O + NMN → Phosphate + N Ribosylnicotinamide C11H15N2O5  (cytosol)
   Genes: WP_026375081.1 or WP_051275373.1

3. Purine nucleoside phosphorylase, EC 2.4.2.1
   Phosphate + N Ribosylnicotinamide C11H15N2O5 ⇌ H+ + Nicotinamide + Alpha-D-Ribose 1-phosphate  (cytosol)

4. Nucleotide phosphatase, EC 2.4.2.1
   H+ + Nicotinate + Alpha-D-Ribose 1-phosphate → Phosphate + Nicotinate D-ribonucleoside  (cytosol)

5. Nicotinate D-ribonucleotide synthase (ATP), EC 2.7.1.173
   ATP + Nicotinate D-ribonucleoside → ADP + H+ + Nicotinate D-ribonucleotide  (cytosol)
   Genes: WP_026375081.1

6. 5'-nucleotidase, EC 3.1.3.5
   H2O + Nicotinate D-ribonucleotide → Phosphate + Nicotinate D-ribonucleoside  (cytosol)
   Genes: WP_051275373.1

Genes: WP_026377010.1, WP_026375081.1, WP_051275373.1

Subsystem: NAD Metabolism